# Porphyrin metabolism - Gemmata sp. SH-PL17
KEGG pathway ges00860
Organism: Gemmata sp. SH-PL17 (Prokaryotes > Bacteria > Planctomycetota > Gemmata)
The steps and any description are KEGG's general ones. This genome's genes are matched to them by orthology.
Class: Metabolism > Metabolism of cofactors and vitamins

Heme biosynthesis, plants and bacteria, glutamate => heme (module M00121, complete in this genome)
1. L-Glutamate => L-Glutamyl-tRNA(Glu). tRNA(Glu) + L-Glutamate + ATP <=> L-Glutamyl-tRNA(Glu) + Diphosphate + AMP (R05578, EC 6.1.1.17). Catalysed by glutamyl-tRNA synthetase: gltX_1 (VT84_30880).
2. L-Glutamyl-tRNA(Glu) => (S)-4-Amino-5-oxopentanoate. L-Glutamyl-tRNA(Glu) + NADPH + H+ <=> (S)-4-Amino-5-oxopentanoate + tRNA(Glu) + NADP+ (R04109, EC 1.2.1.70). Catalysed by glutamyl-tRNA reductase: hemA (VT84_28285).
3. (S)-4-Amino-5-oxopentanoate => 5-Aminolevulinate. 5-Aminolevulinate <=> (S)-4-Amino-5-oxopentanoate (R02272, EC 5.4.3.8). Catalysed by glutamate-1-semialdehyde 2,1-aminomutase: hemL (VT84_17270), hemL1 (VT84_21175).
4. 5-Aminolevulinate => Porphobilinogen. 2 5-Aminolevulinate <=> Porphobilinogen + 2 H2O (R00036, EC 4.2.1.24). Catalysed by porphobilinogen synthase: hemB (VT84_10830).
5. Porphobilinogen => Hydroxymethylbilane. 4 Porphobilinogen + H2O <=> Hydroxymethylbilane + 4 Ammonia (R00084, EC 2.5.1.61). Catalysed by hydroxymethylbilane synthase: hemC (VT84_15850).
6. Hydroxymethylbilane => Uroporphyrinogen III. Hydroxymethylbilane <=> Uroporphyrinogen III + H2O (R03165, EC 4.2.1.75). Catalysed by uroporphyrinogen III methyltransferase / synthase: nasF (VT84_22540).
7. Uroporphyrinogen III => Coproporphyrinogen III. Uroporphyrinogen III <=> Coproporphyrinogen III + 4 CO2 (R03197, EC 4.1.1.37). Catalysed by uroporphyrinogen decarboxylase: hemE (VT84_09865).
8. Coproporphyrinogen III => Protoporphyrinogen IX. Coproporphyrinogen III + Oxygen <=> Protoporphyrinogen IX + 2 CO2 + 2 H2O (R03220, EC 1.3.3.3). Catalysed by coproporphyrinogen III oxidase: hemF (VT84_38950).
9. Protoporphyrinogen IX => Protoporphyrin. Protoporphyrinogen IX + 3 Oxygen <=> Protoporphyrin + 3 Hydrogen peroxide (R03222, EC 1.3.3.4). Catalysed by protoporphyrinogen/coproporphyrinogen III oxidase: hemY (VT84_04995).
10. Protoporphyrin => Heme. Protoporphyrin + Fe2+ <=> Heme + 2 H+ (R00310, EC 4.98.1.1). Catalysed by protoporphyrin/coproporphyrin ferrochelatase: hemH (VT84_29760).

Siroheme biosynthesis, glutamyl-tRNA => siroheme (module M00846, complete in this genome)
1. L-Glutamyl-tRNA(Glu) => (S)-4-Amino-5-oxopentanoate. Reaction R04109 (hemA), as in step 2 of module M00121.
2. (S)-4-Amino-5-oxopentanoate => 5-Aminolevulinate. Reaction R02272 (hemL, hemL1), as in step 3 of module M00121.
3. 5-Aminolevulinate => Porphobilinogen. Reaction R00036 (hemB), as in step 4 of module M00121.
4. Porphobilinogen => Hydroxymethylbilane. Reaction R00084 (hemC), as in step 5 of module M00121.
5. Hydroxymethylbilane => Uroporphyrinogen III. Reaction R03165 (nasF), as in step 6 of module M00121.
6. Uroporphyrinogen III => Precorrin 2. 2 S-Adenosyl-L-methionine + Uroporphyrinogen III <=> 2 S-Adenosyl-L-homocysteine + Precorrin 2 (R03194, EC 2.1.1.107). Catalysed by uroporphyrin-III C-methyltransferase: sumT (VT84_36450); uroporphyrinogen III methyltransferase / synthase: nasF.
7. Precorrin 2 => Sirohydrochlorin. Precorrin 2 + NAD+ <=> Sirohydrochlorin + NADH + H+ (R03947, EC 1.3.1.76). Catalysed by precorrin-2 dehydrogenase: sirC (VT84_34705).
8. Sirohydrochlorin => Siroheme. Siroheme + 2 H+ <=> Fe2+ + Sirohydrochlorin (R02864, EC 4.99.1.4). Catalysed by sirohydrochlorin ferrochelatase: cbiX (VT84_01780).

Heme biosynthesis, bacteria, glutamyl-tRNA => coproporphyrin III => heme (module M00926, partly present)
1. L-Glutamyl-tRNA(Glu) => (S)-4-Amino-5-oxopentanoate. Reaction R04109 (hemA), as in step 2 of module M00121.
2. (S)-4-Amino-5-oxopentanoate => 5-Aminolevulinate. Reaction R02272 (hemL, hemL1), as in step 3 of module M00121.
3. 5-Aminolevulinate => Porphobilinogen. Reaction R00036 (hemB), as in step 4 of module M00121.
4. Porphobilinogen => Hydroxymethylbilane. Reaction R00084 (hemC), as in step 5 of module M00121.
5. Hydroxymethylbilane => Uroporphyrinogen III. Reaction R03165 (nasF), as in step 6 of module M00121.
6. Uroporphyrinogen III => Coproporphyrinogen III. Reaction R03197 (hemE), as in step 7 of module M00121.
7. Coproporphyrinogen III => Coproporphyrin III. Coproporphyrinogen III + 3 Oxygen <=> Coproporphyrin III + 3 Hydrogen peroxide (R04178, EC 1.3.3.15). Catalysed by protoporphyrinogen/coproporphyrinogen III oxidase: hemY.
8. Coproporphyrin III => Fe-coproporphyrin III. Fe-coproporphyrin III + 2 H+ <=> Coproporphyrin III + Fe2+ (R11329, EC 4.99.1.9). Catalysed by protoporphyrin/coproporphyrin ferrochelatase: hemH.
9. Fe-coproporphyrin III => Heme. Reaction R11522. No gene is listed for this step.

Further reactions
Cob(II)yrinate a,c diamide => Adenosyl cobyrinate a,c diamide. 2 ATP + 2 Cob(II)yrinate a,c diamide + [Reduced NADPH---hemoprotein reductase] <=> 2 Triphosphate + 2 Adenosyl cobyrinate a,c diamide + [Oxidized NADPH---hemoprotein reductase] (R12184, EC 2.5.1.17). Catalysed by cob(I)alamin adenosyltransferase: VT84_33015.
Cob(I)yrinate a,c diamide => Adenosyl cobyrinate a,c diamide. Cob(I)yrinate a,c diamide + ATP <=> Adenosyl cobyrinate a,c diamide + Triphosphate (R05220, EC 2.5.1.17). Catalysed by cob(I)alamin adenosyltransferase: VT84_33015.
Uroporphyrinogen I => Coproporphyrinogen I. Uroporphyrinogen I <=> Coproporphyrinogen I + 4 CO2 (R04972, EC 4.1.1.37). Catalysed by uroporphyrinogen decarboxylase: hemE.
Protoporphyrin => Magnesium protoporphyrin. ATP + Protoporphyrin + Magnesium cation + H2O <=> ADP + Orthophosphate + Magnesium protoporphyrin + 2 H+ (R03877, EC 6.6.1.1). Catalysed by magnesium chelatase subunit I: bchI (VT84_21180).
Fe2+ => Fe3+. Oxygen + 4 Fe2+ + 4 H+ <=> 4 Fe3+ + 2 H2O (R00078, EC 1.16.3.1). Catalysed by bacterioferritin: bfr (VT84_22665).
Heme => Heme O. Heme + H2O + trans,trans-Farnesyl diphosphate <=> Heme O + Diphosphate (R07411, EC 2.5.1.141). Catalysed by heme o synthase: ctaB1 (VT84_09020).
Heme O => Heme A. Heme O + H2O + 2 Acceptor <=> Heme A + 2 Reduced acceptor (R07412, EC 1.17.99.9). Catalysed by heme a synthase: ctaA (VT84_09015).
Cob(I)alamin => Cobamide coenzyme. ATP + Cob(I)alamin <=> Triphosphate + Cobamide coenzyme (R01492, EC 2.5.1.17). Catalysed by cob(I)alamin adenosyltransferase: VT84_33015.
Cobinamide => Adenosyl cobinamide. ATP + Cobinamide <=> Triphosphate + Adenosyl cobinamide (R07268, EC 2.5.1.17). Catalysed by cob(I)alamin adenosyltransferase: VT84_33015.

Modules complete in this genome
Heme biosynthesis, plants and bacteria, glutamate => heme (M00121)
Siroheme biosynthesis, glutamyl-tRNA => siroheme (M00846)
